Protoporphyrin-IX biosynthesis in Dictyobacter arantiisoli

Class: Porphyrin-containing compound metabolism. Proteins placed by automatic annotation (unreviewed entries).

Sub-pathway: 5-aminolevulinate from L-glutamyl-tRNA(Glu)
Step 1 of 2: glutamyl-tRNA reductase (EC 1.2.1.70). Genes: hemA (KDI_45700, A0A5A5TIR0)
  (S)-4-amino-5-oxopentanoate + tRNA(Glu) + NADP(+) = L-glutamyl-tRNA(Glu) + NADPH + H(+) [RHEA:12344]
Step 2 of 2: glutamate-1-semialdehyde 2,1-aminomutase (EC 5.4.3.8). Genes: hemL (KDI_45660, A0A5A5TI56)
  (S)-4-amino-5-oxopentanoate = 5-aminolevulinate [RHEA:14265]

Sub-pathway: coproporphyrinogen-III from 5-aminolevulinate
Step 1 of 4: porphobilinogen synthase (EC 4.2.1.24). Genes: KDI_45650 (A0A5A5THF1)
  2 5-aminolevulinate = porphobilinogen + 2 H2O + H(+) [RHEA:24064]
Step 4 of 4: uroporphyrinogen decarboxylase (EC 4.1.1.37). Genes: hemE_1 (KDI_07910, A0A5A5T749), hemE_3 (KDI_45440, A0A5A5THC8), hemE_2 (KDI_45430, A0A5A5TIZ9)
  uroporphyrinogen III + 4 H(+) = coproporphyrinogen III + 4 CO2 [RHEA:19865]

Sub-pathway: protoporphyrinogen-IX from coproporphyrinogen-III (AdoMet route)
Step 1 of 1: coproporphyrinogen dehydrogenase (EC 1.3.98.3). Genes: KDI_28750 (A0A5A5TCR7)
  coproporphyrinogen III + 2 S-adenosyl-L-methionine = protoporphyrinogen IX + 2 5'-deoxyadenosine + 2 L-methionine + 2 CO2 [RHEA:15425]
